Organism: Mesorhizobium neociceri. Proteins placed by automatic annotation (unreviewed entries).

Sub-pathway: dUMP from dCTP (dUTP route)
Step 2 of 2: dUTP diphosphatase (EC 3.6.1.23). Genes: dut (H0241_05685, A0A838B087)
  dUTP + H2O = dUMP + diphosphate + H(+) [RHEA:10248]

Pathway: dUMP biosynthesis (pyrimidine metabolism) in Mesorhizobium neociceri.
